Organism: Beta vulgaris subsp. vulgaris
Source: MapMan bin assignment (MapMan store resource 534)

Aldolase (1):
bv4_096540_yuqk

Dehydratase (1):
bv7_161000_txii

MapMan bin: Amino acid metabolism > amino acid degradation > threonine
Identifier: 4.6.5
Parent bin: Amino acid metabolism > amino acid degradation
Child terms with annotated genes: Amino acid metabolism > amino acid degradation > threonine > threonine aldolase (1); Amino acid metabolism > amino acid degradation > threonine > threonine dehydratase (1)
